Hydrolases: acting on ether bonds (EC 3.3) in the metabolic network rhea_ORYSJ of Oryza sativa subsp. japonica (Rice)

- soluble epoxide hydrolase: an ethanediol <=> an epoxide + H2O [generic compartment 1]. Genes: LOC4334583. EC 3.3.2.10
